fatty acid elongation -- saturated

Organism: Carica papaya
Source: PapayaCyc enzyme list, placed on PMN pathways by enzyme name (computationally predicted pathway/genome database)

Reactions in order:
1. a 2,3,4-saturated fatty acyl-[acp] + a malonyl-[acp] + H+ => a 3-oxoacyl-[acyl-carrier protein] + CO2 + a soluble [acyl-carrier protein] (EC 2.3.1.179, 2.3.1.41; 3-OXOACYL-ACP-SYNTH-RXN)
   no enzyme is linked to this step in the database
2. a 3-oxoacyl-[acyl-carrier protein] + NADPH + H+ => a (3R)-3-hydroxyacyl-[acyl-carrier protein] + NADP+ (EC 1.1.1.100; 3-OXOACYL-ACP-REDUCT-RXN)
   enzyme: 3-oxoacyl-[ACP] reductase, encoded by EVM.TU.SUPERCONTIG_43.10, EVM.TU.SUPERCONTIG_192.24
3. a (3R)-3-hydroxyacyl-[acyl-carrier protein] => a trans-2-enoyl-[acyl-carrier protein] + H2O (EC 4.2.1.59; 3-HYDROXYDECANOYL-ACP-DEHYDR-RXN)
   enzyme: 3-hydroxyacyl-[acp] dehydratase, encoded by EVM.TU.SUPERCONTIG_20.223
4. a trans-2-enoyl-[acyl-carrier protein] + NADH + H+ => a 2,3,4-saturated fatty acyl-[acp] + NAD+ (EC 1.3.1.9; ENOYL-ACP-REDUCT-NADH-RXN)
   enzyme: 2,3,4-saturated fatty acyl-[acp]:NAD+ oxidoreductase, encoded by EVM.TU.SUPERCONTIG_42.29, EVM.TU.SUPERCONTIG_85.73, evm.TU.contig_30861
5. NADPH + a trans-2-enoyl-[acyl-carrier protein] + H+ => a 2,3,4-saturated fatty acyl-[acp] + NADP+ (EC 1.3.1.10, 1.3.1.104, 1.3.1.39; ENOYL-ACP-REDUCT-NADPH-RXN)
   enzyme: 2,3,4-saturated fatty acyl-[acp] dehydrogenase, encoded by EVM.TU.SUPERCONTIG_139.33
   follows step 3

Genes (7): EVM.TU.SUPERCONTIG_43.10, EVM.TU.SUPERCONTIG_192.24, EVM.TU.SUPERCONTIG_20.223, EVM.TU.SUPERCONTIG_42.29, EVM.TU.SUPERCONTIG_85.73, evm.TU.contig_30861, EVM.TU.SUPERCONTIG_139.33

Identifier: FASYN-ELONG-PWY
Pathway class: Fatty Acid Biosynthesis
Linked pathways: an acetoacetyl-[acp] -> fatty acid biosynthesis initiation I
Evidence in the reference record: experimental

Summary (from the reference record of this pathway):
The existence of this pathway in Arabidopsis is supported by literature evidence. The computational assignments of enzymes and genes to the pathway remain to be validated. Condensing enzymes, KAS I and KAS II are responsible for the elongation steps from C4 to C16, and from C16 to C18, respectively.
